Urea cycle in Rickettsiella grylli

Class: Nitrogen metabolism. Proteins placed by automatic annotation (unreviewed entries).

Sub-pathway: L-ornithine and urea from L-arginine
Step 1 of 1: arginase (EC 3.5.3.1). Genes: RICGR_1094 (A8PNS1)
  L-arginine + H2O = urea + L-ornithine [RHEA:20569]
